A KEGG organism pathway
Organism: Edaphobacter sp. 12200R-103 (Prokaryotes > Bacteria > Acidobacteriota > Edaphobacter)
Derived from the reference map by orthology, which does not show that the pathway is active here.

Reactions
- 3-[(3aS,4S,5R,7aS)-5-Hydroxy-7a-methyl-1-oxooctahydro-1H-inden-4-yl]-3-oxopropanoyl-CoA => Acetyl-CoA + (3aS,4S,5R,7aS)-5-Hydroxy-7a-methyl-1-oxooctahydro-1H-indene-4-carboxyl-CoA. 3-[(3aS,4S,5R,7aS)-5-Hydroxy-7a-methyl-1-oxooctahydro-1H-inden-4-yl]-3-oxopropanoyl-CoA + CoA <=> (3aS,4S,5R,7aS)-5-Hydroxy-7a-methyl-1-oxooctahydro-1H-indene-4-carboxyl-CoA + Acetyl-CoA (R13479, EC 2.3.1.16). Catalysed by acetyl-CoA acyltransferase: GWR55_05840.
- 9-Carboxy-6-methyl-3,7-dioxononanoyl-CoA => Acetyl-CoA + 7-Carboxy-4-methyl-5-oxoheptanoyl-CoA. 9-Carboxy-6-methyl-3,7-dioxononanoyl-CoA + CoA <=> 7-Carboxy-4-methyl-5-oxoheptanoyl-CoA + Acetyl-CoA (R13483, EC 2.3.1.16). Catalysed by acetyl-CoA acyltransferase: GWR55_05840.
- 3,24-Dioxocholest-4-en-26-oyl-CoA => Propanoyl-CoA + 3-Oxochol-4-en-24-oyl-CoA. 3,24-Dioxocholest-4-en-26-oyl-CoA + CoA <=> 3-Oxochol-4-en-24-oyl-CoA + Propanoyl-CoA (R13467, EC 2.3.1.16). Catalysed by acetyl-CoA acyltransferase: GWR55_05840.
- 3,22-Dioxochol-4-en-24-oyl-CoA => Acetyl-CoA + 3-Oxopregnene-20-carboxyl-CoA. 3,22-Dioxochol-4-en-24-oyl-CoA + CoA <=> 3-Oxopregnene-20-carboxyl-CoA + Acetyl-CoA (R13471, EC 2.3.1.16). Catalysed by acetyl-CoA acyltransferase: GWR55_05840.

This pathway is Steroid degradation - Edaphobacter sp. 12200R-103.
KEGG pathway eda00984
Class: Metabolism > Xenobiotics biodegradation and metabolism
